EMBL GEMs Asticcacaulis benevestitus DSM 16100 ATCC BAA 896: Oxidative Phosphorylation
Organism: Asticcacaulis benevestitus DSM 16100 ATCC BAA 896
20 reactions and 31 genes.
The model file names no subsystems; reactions are grouped by the subsystem or pathway that their identifiers have in BiGG, VMH, KEGG or MetaCyc, so a group may be only a fragment of its pathway.

1. Calcium transport via ABC system (CA2abc), EC 3.6.3.8
   ATP [cytosol] + H2O [cytosol] + Calcium [extracellular space] -> ADP [cytosol] + Calcium [cytosol] + H+ [cytosol] + Phosphate [cytosol]
   Genes: WP_018083523.1

2. Cytochrome oxidase bd (ubiquinol-8: 2 protons) (CYTBD)
   2 H+ [cytosol] + 0.5 O2 [cytosol] + Ubiquinol-8 [cytosol] -> H2O [cytosol] + Ubiquinone-8 [cytosol] + 2 H+ [extracellular space]
   Genes: WP_018082177.1 and WP_026172804.1

3. Cytochrome oxidase bd (ubiquinol-8: 2 protons) (periplasm) (CYTBDpp)
   2 H+ [cytosol] + 0.5 O2 [cytosol] + Ubiquinol-8 [cytosol] -> H2O [cytosol] + Ubiquinone-8 [cytosol] + 2 H+ [periplasm]
   Genes: (WP_018082177.1 and WP_026172804.1) or (WP_018084088.1 and WP_026173082.1)

4. Cytochrome oxidase bo3 (ubiquinol-8: 2.5 protons) (CYTBO3)
   2.5 H+ [cytosol] + 0.5 O2 [cytosol] + Ubiquinol-8 [cytosol] -> H2O [cytosol] + Ubiquinone-8 [cytosol] + 2.5 H+ [extracellular space]
   Genes: WP_018083227.1 and WP_018083228.1 and WP_018083229.1 and WP_018084013.1

5. Cytochrome oxidase bo3 (ubiquinol-8: 4 protons) (periplasm) (CYTBO3_4pp)
   4 H+ [cytosol] + 0.5 O2 [cytosol] + Ubiquinol-8 [cytosol] -> H2O [cytosol] + Ubiquinone-8 [cytosol] + 4 H+ [periplasm]
   Genes: (WP_018083227.1 and WP_018083228.1 and WP_018083229.1 and WP_018083230.1) or (WP_018083227.1 and WP_018083228.1 and WP_018083229.1 and WP_018084013.1) or (WP_018083227.1 and WP_018083229.1 and WP_018084013.1 and WP_018084015.1)

6. Glucose dehydrogenase (ubiquinone-8 as acceptor) (periplasm) (GLCDpp)
   Ubiquinone-8 [cytosol] + D-Glucose [periplasm] + H2O [periplasm] -> Ubiquinol-8 [cytosol] + D-Gluconate [periplasm] + H+ [periplasm]
   Genes: WP_018081435.1 or WP_018083079.1 or WP_018083157.1

7. D-lactate dehydrogenase (LDH_D2)
   D-Lactate + Ubiquinone-8 -> Pyruvate + Ubiquinol-8  (cytosol)
   Genes: WP_018083751.1

8. L-Lactate dehydrogenase (ubiquinone) (L_LACD2), EC 1.1.2.3
   L-Lactate + Ubiquinone-8 -> Pyruvate + Ubiquinol-8  (cytosol)
   Genes: WP_018081521.1

9. NAD transhydrogenase (NADTRHD), EC 1.6.1.3
   NAD+ + NADPH -> NADH + NADP+  (cytosol)
   Genes: WP_018081878.1 and WP_026172764.1

10. QRr
   H+ + NADPH + Ubiquinone -> NADP+ + Ubiquinol  (cytosol)
   Genes: WP_018080819.1

11. Tetrathionate Dehydrogenase Demethylmenaquinol 8 periplasm (TETDHpp2)
   2-Demethylmenaquinol 8 [cytosol] + Tetrathionate [periplasm] -> 2-Demethylmenaquinone 8 [cytosol] + 2 H+ [periplasm] + 2 Thiosulfate [periplasm]

12. NAD(P) transhydrogenase (THD2), EC 1.6.1.1
   NADH [cytosol] + NADP+ [cytosol] + 2 H+ [extracellular space] -> 2 H+ [cytosol] + NAD+ [cytosol] + NADPH [cytosol]
   Genes: WP_018081878.1 and WP_026172764.1

13. NAD(P) transhydrogenase (periplasm) (THD2pp), EC 1.6.1.1
   NADH [cytosol] + NADP+ [cytosol] + 2 H+ [periplasm] -> 2 H+ [cytosol] + NAD+ [cytosol] + NADPH [cytosol]
   Genes: WP_018081878.1 and WP_026172764.1

14. Thioredoxin reductase (NADPH) (TRDR), EC 1.8.1.9
   H+ + NADPH + Oxidized thioredoxin -> NADP+ + Reduced thioredoxin  (cytosol)
   Genes: WP_018080449.1 or WP_018080729.1 or WP_018081067.1 or WP_018081720.1 or WP_018083875.1 or WP_026172747.1 or (WP_018080668.1 and WP_018081067.1) or (WP_018080729.1 and WP_018081067.1)

15. CYO1a
   2 H+ [cytosol] + 2 Ferricytochrome c [cytosol] + Ubiquinol [cytosol] -> 2 H+ [extracellular space] + 2 Ferrocytochrome c C42H53FeN8O6S2 [cytosol] + Ubiquinone [cytosol]

16. CYO1b
   0.5 O2 + 2 Ferrocytochrome c C42H53FeN8O6S2 -> H2O + 2 Ferricytochrome c  (cytosol)
   Genes: WP_018081833.1 and WP_018081836.1 and WP_018081837.1 and WP_026172758.1

17. Cytochrome oxidase bd (menaquinol-8: 2 protons) (periplasm) (CYTBD2pp)
   2 H+ [cytosol] + Menaquinol 8 [cytosol] + 0.5 O2 [cytosol] -> H2O [cytosol] + Menaquinone 8 [cytosol] + 2 H+ [periplasm]
   Genes: WP_018082177.1 and WP_026172804.1

18. L-Lactate dehydrogenase (menaquinone) (L_LACD3), EC 1.1.2.3
   L-Lactate + Menaquinone 8 -> Menaquinol 8 + Pyruvate  (cytosol)
   Genes: WP_018081521.1

19. NADH dehydrogenase (menaquinone-8 & 0 protons) (NADH10)
   H+ + Menaquinone 8 + NADH -> Menaquinol 8 + NAD+  (cytosol)
   Genes: WP_018083581.1

20. NADPH Quinone Reductase (Menaquinone-8) (NADPHQR3)
   H+ + Menaquinone 8 + NADPH -> Menaquinol 8 + NADP+  (cytosol)
   Genes: WP_018083581.1